Nucleotide interconversion in Lachnospiraceae nov ERR1022478
Subsystem of AGORA2 Lachnospiraceae nov ERR1022478, a genome-scale metabolic model of Lachnospiraceae nov ERR1022478, version 2.01. It holds 30 reactions and 25 genes.
Reactions are grouped by the subsystem they have in other AGORA2 strains.

reaction | equation | compartment | EC | gene rule | PMID
Adenylate Kinase | AMP + ATP <-> 2 ADP | cytoplasm | 2.7.4.3 | ERR1022478.contigs.RAST.CDS.2449 | -
adenylate kinase (Inorganic triphosphate) | AMP + triphosphate(5-) <-> ADP + Diphosphate | cytoplasm | 2.7.4.3 | ERR1022478.contigs.RAST.CDS.2449 | -
Adenylosuccinate Synthase | L-aspartate + GTP + IMP -> N6-(1,2-Dicarboxyethyl)-AMP + GDP + 2 proton + hydrogenphosphate | cytoplasm | 6.3.4.4 | ERR1022478.contigs.RAST.CDS.2759 | -
3, 5-Bisphosphate Nucleotidase | Water + adenosine 3,5-bismonophosphate(4-) -> AMP + hydrogenphosphate | cytoplasm | 3.1.3.7, 3.1.3.97 | - | -
ITPcytidine 5-phosphotransferase | Cytidine + ITP(3-) -> CMP + proton + IDP(3-) | cytoplasm | 2.7.4.14 | ERR1022478.contigs.RAST.CDS.188 or ERR1022478.contigs.RAST.CDS.2622 or ERR1022478.contigs.RAST.CDS.2489 or ERR1022478.contigs.RAST.CDS.2579 or ERR1022478.contigs.RAST.CDS.2132 or ERR1022478.contigs.RAST.CDS.2878 or ERR1022478.contigs.RAST.CDS.2196 or ERR1022478.contigs.RAST.CDS.1700 or ERR1022478.contigs.RAST.CDS.1285 | -
Cytidylate Kinase (CMP) | ATP + CMP <-> ADP + CDP | cytoplasm | 2.7.4.14, 2.7.4.25 | ERR1022478.contigs.RAST.CDS.2196 or ERR1022478.contigs.RAST.CDS.2878 or ERR1022478.contigs.RAST.CDS.1285 or ERR1022478.contigs.RAST.CDS.1700 or ERR1022478.contigs.RAST.CDS.2489 or ERR1022478.contigs.RAST.CDS.188 or ERR1022478.contigs.RAST.CDS.2622 or ERR1022478.contigs.RAST.CDS.2579 or ERR1022478.contigs.RAST.CDS.2132 | -
Nucleoside-Diphosphate Kinase (ATP:CDP) | ATP + CDP <-> ADP + CTP | cytoplasm | 2.7.4.6 | - | -
ribonucleoside-triphosphate reductase (CTP) | CTP + Reduced thioredoxin -> dCTP + Water + Oxidized thioredoxin | cytoplasm | 1.17.4.2 | ERR1022478.contigs.RAST.CDS.297 | -
Cytidylate Kinase (dCMP) | ATP + dCMP <-> ADP + dCDP | cytoplasm | 2.7.4.13, 2.7.4.14, 2.7.4.25 | ERR1022478.contigs.RAST.CDS.2622 or ERR1022478.contigs.RAST.CDS.188 or ERR1022478.contigs.RAST.CDS.2489 or ERR1022478.contigs.RAST.CDS.2579 or ERR1022478.contigs.RAST.CDS.2132 or ERR1022478.contigs.RAST.CDS.2878 or ERR1022478.contigs.RAST.CDS.2196 or ERR1022478.contigs.RAST.CDS.1700 or ERR1022478.contigs.RAST.CDS.1285 | -
Deoxyguanylate Kinase (dGMP:ATP) | ATP + dGMP <-> ADP + dGDP | cytoplasm | 2.7.4.12, 2.7.4.13, 2.7.4.8 | ERR1022478.contigs.RAST.CDS.2509 | -
Guanosine ribohydrolase | Guanosine + Water -> Guanine + D-ribose | cytoplasm | 3.2.2.1 | ERR1022478.contigs.RAST.CDS.2441 | -
IMP Dehydrogenase | Water + IMP + Nicotinamide adenine dinucleotide -> proton + Nicotinamide adenine dinucleotide - reduced + Xanthosine 5-phosphate | cytoplasm | 1.1.1.205 | ERR1022478.contigs.RAST.CDS.1487 or ERR1022478.contigs.RAST.CDS.1756 | -
GMP Synthase | ATP + L-glutamine + Water + Xanthosine 5-phosphate -> AMP + L-glutamate + GMP + 2 proton + Diphosphate | cytoplasm | 6.3.5.2 | ERR1022478.contigs.RAST.CDS.1639 | -
Guanylate Kinase (GMP:ATP) | ATP + GMP <-> ADP + GDP | cytoplasm | 2.7.4.8 | ERR1022478.contigs.RAST.CDS.2509 | -
guanylate kinase (GMPdATP) | dATP + GMP <-> dADP + GDP | cytoplasm | 2.7.4.8 | ERR1022478.contigs.RAST.CDS.2509 | -
ATP:AMP Phosphotransferase Ec:2.7.4.11 | ATP + dAMP(2-) <-> ADP + dADP | cytoplasm | 2.7.4.11 | ERR1022478.contigs.RAST.CDS.2449 | -
Inosine hydrolase | Water + Inosine -> Hypoxanthine + D-ribose | cytoplasm | 3.2.2.8 | ERR1022478.contigs.RAST.CDS.2441 | -
hypoxanthine dehydrogenase | Water + Hypoxanthine + Nicotinamide adenine dinucleotide -> proton + Nicotinamide adenine dinucleotide - reduced + Xanthine | cytoplasm | 1.17.1.4 | ERR1022478.contigs.RAST.CDS.2912 | -
Nucleoside-Diphosphate Kinase (ATP:GDP) | ATP + GDP <-> ADP + GTP | cytoplasm | 2.7.4.6 | - | -
Nucleoside-Diphosphate Kinase (ATP:UDP) | ATP + UDP <-> ADP + UTP | cytoplasm | 2.7.4.6 | - | -
CTP Synthase (NH3) | ATP + Ammonium + UTP -> ADP + CTP + 2 proton + hydrogenphosphate | cytoplasm | 6.3.4.2 | ERR1022478.contigs.RAST.CDS.533 | -
ribonucleoside-triphosphate reductase (UTP) | Reduced thioredoxin + UTP -> dUTP + Water + Oxidized thioredoxin | cytoplasm | 1.17.4.2 | ERR1022478.contigs.RAST.CDS.297 | -
ribonucleoside-triphosphate reductase (ATP) | ATP + Reduced thioredoxin -> dATP + Water + Oxidized thioredoxin | cytoplasm | 1.17.4.2 | ERR1022478.contigs.RAST.CDS.297 | -
ribonucleoside-triphosphate reductase (GTP) | GTP + Reduced thioredoxin -> dGTP + Water + Oxidized thioredoxin | cytoplasm | 1.17.4.2 | ERR1022478.contigs.RAST.CDS.297 | -
Sulfate Adenylyltransferase | ATP + proton + sulfate -> 5-adenylyl sulfate(2-) + Diphosphate | cytoplasm | 2.7.7.4 | ERR1022478.contigs.RAST.CDS.2624 or ERR1022478.contigs.RAST.CDS.464 or ERR1022478.contigs.RAST.CDS.2625 or ERR1022478.contigs.RAST.CDS.465 | -
Thymidylate Synthase | dUMP + 5,10-Methylenetetrahydrofolate -> 7,8-Dihydrofolate + dTMP | cytoplasm | 2.1.1.45 | ERR1022478.contigs.RAST.CDS.2903 | -
DTMP Kinase | ATP + dTMP -> ADP + dTDP | cytoplasm | 2.7.4.12, 2.7.4.13, 2.7.4.9 | ERR1022478.contigs.RAST.CDS.318 | -
Nucleoside-Diphosphate Kinase (ATP:dTDP) | ATP + dTDP <-> ADP + dTTP | cytoplasm | 2.7.4.6 | - | -
uridylate kinase (UMP) | ATP + UMP -> ADP + UDP | cytoplasm | 2.7.4.22 | - | -
Xanthosine hydrolase | Water + xanthosine -> D-ribose + Xanthine | cytoplasm | 3.2.2.8 | ERR1022478.contigs.RAST.CDS.2441 | -

Genes: ERR1022478.contigs.RAST.CDS.2449, ERR1022478.contigs.RAST.CDS.2759, ERR1022478.contigs.RAST.CDS.533, ERR1022478.contigs.RAST.CDS.188, ERR1022478.contigs.RAST.CDS.2622, ERR1022478.contigs.RAST.CDS.2489, ERR1022478.contigs.RAST.CDS.2579, ERR1022478.contigs.RAST.CDS.2132, ERR1022478.contigs.RAST.CDS.2878, ERR1022478.contigs.RAST.CDS.2196, ERR1022478.contigs.RAST.CDS.1700, ERR1022478.contigs.RAST.CDS.1285, ERR1022478.contigs.RAST.CDS.2509, ERR1022478.contigs.RAST.CDS.318, ERR1022478.contigs.RAST.CDS.1639, ERR1022478.contigs.RAST.CDS.2441, ERR1022478.contigs.RAST.CDS.2912, ERR1022478.contigs.RAST.CDS.1487, ERR1022478.contigs.RAST.CDS.1756, ERR1022478.contigs.RAST.CDS.297, ERR1022478.contigs.RAST.CDS.2624, ERR1022478.contigs.RAST.CDS.464, ERR1022478.contigs.RAST.CDS.2625, ERR1022478.contigs.RAST.CDS.465, ERR1022478.contigs.RAST.CDS.2903